Organism: Corvus moneduloides. Proteins placed by automatic annotation (unreviewed entries).

Sub-pathway: pyridoxal 5'-phosphate from pyridoxal
Step 1 of 1: pyridoxal kinase (EC 2.7.1.35). Genes: PDXK (A0A8C3ECT0)
  pyridoxal + ATP = pyridoxal 5'-phosphate + ADP + H(+) [RHEA:10224]
  pyridoxine + ATP = pyridoxine 5'-phosphate + ADP + H(+) [RHEA:25108]
  pyridoxamine + ATP = pyridoxamine 5'-phosphate + ADP + H(+) [RHEA:25104]

Sub-pathway: pyridoxal 5'-phosphate from pyridoxine 5'-phosphate
Step 1 of 1: pyridoxal 5'-phosphate synthase (EC 1.4.3.5). Genes: PNPO (A0A8C3ED66)
  pyridoxine 5'-phosphate + O2 = pyridoxal 5'-phosphate + H2O2 [RHEA:15149]
  pyridoxamine 5'-phosphate + O2 + H2O = pyridoxal 5'-phosphate + H2O2 + NH4(+) [RHEA:15817]

Pathway: pyridoxal 5'-phosphate salvage (cofactor metabolism) in Corvus moneduloides.
